# Coenzyme metabolism > tetrapyrrol biosynthesis > protoporphyrin IX formation > coproporphyrinogen III oxidase activities

Organism: Zostera marina
Source: MapMan bin assignment (PLAZA 5.0)

Coenzyme metabolism > tetrapyrrol biosynthesis > protoporphyrin IX formation > coproporphyrinogen III oxidase activities > oxygen-dependent coproporphyrinogen III oxidase (HemF) (1):
Zosma03g22570

Coenzyme metabolism > tetrapyrrol biosynthesis > protoporphyrin IX formation > coproporphyrinogen III oxidase activities > oxygen-independent coproporphyrinogen III oxidase (HemN) (1):
Zosma05g08100

Identifier: 7.12.4.2
Parent bin: Coenzyme metabolism > tetrapyrrol biosynthesis > protoporphyrin IX formation
Child terms with annotated genes: Coenzyme metabolism > tetrapyrrol biosynthesis > protoporphyrin IX formation > coproporphyrinogen III oxidase activities > oxygen-dependent coproporphyrinogen III oxidase (HemF) (1); Coenzyme metabolism > tetrapyrrol biosynthesis > protoporphyrin IX formation > coproporphyrinogen III oxidase activities > oxygen-independent coproporphyrinogen III oxidase (HemN) (1)
